Organism: Lolium perenne
Source: MapMan bin assignment (PLAZA 5.0)

Genes assigned to this bin (1):
- V3.Lp_chr5_0G12098

MapMan bin: Protein modification > phosphorylation > TKL protein kinase superfamily > RLCK-VII receptor-like protein kinase families > receptor-like protein kinase (RLCK-VIIb)
Identifier: 18.4.1.37.2
Parent bin: Protein modification > phosphorylation > TKL protein kinase superfamily > RLCK-VII receptor-like protein kinase families
